Organism: Aspergillus fijiensis CBS 313.89. Proteins placed by automatic annotation (unreviewed entries).

Member. Genes: BO72DRAFT_397356 (A0A8G1RWU3)
  ATP + H2O = ADP + phosphate + H(+) [RHEA:13065]
Other members. Genes: MEF1 (BO72DRAFT_483742, A0A8G1RZI3)

Pathway: polypeptide chain elongation (protein biosynthesis) in Aspergillus fijiensis CBS 313.89.
